MapMan bin: Redox homeostasis > ascorbate-based redox regulation > dehydroascorbate reductase (DHAR)
Species: Physcomitrium patens
Database: MapMan bin assignment (MapMan store resource 542)
Identifier: 10.5.5
Parent bin: Redox homeostasis > ascorbate-based redox regulation

Genes assigned to this bin (3):
- pp3c15_21480v3.1
- pp3c20_23200v3.1
- pp3c22_5470v3.1
